# Cell wall organisation > cutin and suberin > export > cuticular lipid transfer accessory factor (LTPG)

Organism: Lotus japonicus
Source: MapMan bin assignment (PLAZA 5.0)

Genes assigned to this bin (1):
- Lj3g0001386

Identifier: 21.9.4.4
Parent bin: Cell wall organisation > cutin and suberin > export
